EMBL GEMs Mycoplasma ovipneumoniae NM2010: genome-scale metabolic model of Mycoplasma ovipneumoniae NM2010
Built automatically with CarveMe from the RefSeq genome (Machado et al. 2018, PMID 30192979).

The model has 521 reactions, 457 metabolites and 97 genes. Metabolites by compartment: cytosol 309, extracellular space 90, periplasm 58.
The model file names no subsystems; reactions are grouped by the subsystem or pathway that their identifiers have in BiGG, VMH, KEGG or MetaCyc, so a group may be only a fragment of its pathway.

Subsystems (reactions, genes):
- Exchange and demand reactions: 90, 0
- Transport: 55, 10
- Glycerophospholipid metabolism: 49, 4
- Nucleotide Salvage Pathway: 47, 18
- Transport, Inner Membrane: 45, 3
- Alternate Carbon Metabolism: 39, 18
- Transport, extracellular: 30, 4
- Cofactor and Prosthetic Group Biosynthesis: 22, 7
- Glycolysis / Gluconeogenesis: 15, 18
- Transport, Outer Membrane Porin: 13, 0
- Pentose phosphate pathway: 7, 8
- 4 hydroxyphenylacetate catabolism: 6, 1
- Reactions with no subsystem: 6, 1
- Methionine Metabolism: 6, 3
- Pyruvate metabolism: 5, 2
- Folate Metabolism: 5, 1
- Cell Envelope Biosynthesis: 5, 0
- Cysteine Metabolism: 4, 2
- Oxidative Phosphorylation: 4, 3
- Purine and Pyrimidine Biosynthesis: 4, 3
- Nucleotide Metabolism: 3, 2
- Starch and sucrose metabolism: 3, 3
- Sterol Biosynthesis: 3, 0
- Inorganic Ion Transport and Metabolism: 3, 2
- NAD Metabolism: 3, 2
- Arginine and proline metabolism: 2, 1
- Aromatic Compound degradation: 2, 0
- Butanoate metabolism: 2, 1
- Glycerolipid Synthesis: 2, 1
- Folate biosynthesis: 2, 0
- Glycine, serine and threonine metabolism: 2, 0
- Glycine and Serine Metabolism: 2, 1
- Amino acids and related molecules: 2, 1
- Carbohydrates and related molecules: 2, 2
- Oxidoreduction of electron transfer metabolites: 2, 0
- Biomass and maintenance functions: 2, 3
- Gluconeogenesis: 2, 1
- Anaplerotic Reactions: 2, 1
- Glycine, serine, alanine, and threonine metabolism: 2, 1
- Tyrosine metabolism: 1, 0
- Membrane Lipid Metabolism: 1, 0
- Citric Acid Cycle: 1, 0
- Nucleotides: 1, 1
- Ubiquinone Biosynthesis: 1, 0
- Threonine and Lysine Metabolism: 1, 0
- Cellulose Metabolism: 1, 0
- Fructose and mannose metabolism: 1, 2
- One carbon pool by folate: 1, 0
- Purine metabolism: 1, 0
- Glutathione metabolism: 1, 0
- ICIT transport: 1, 0
- Nucleotides and nucleic acids: 1, 0
- Other: 1, 0
- Sulfur metabolism: 1, 0
- TCA cycle: 1, 1
- Histidine metabolism: 1, 1
- Starch metabolism: 1, 1
- Vitamin B6 metabolism: 1, 0
- Pyrimidine metabolism: 1, 1
- SUC transport: 1, 0

Biomass reaction Biomass reaction: 0.000215957 10-Formyltetrahydrofolate + 0.497466 L-Alanine + 0.000215957 S-Adenosyl-L-methionine + 0.286451 L-Arginine + 0.233442 L-Asparagine + 0.233442 L-Aspartate + 52.4155 ATP + 0.00504062 Calcium + 0.00504062 Chloride + 0.000557809 Coenzyme A + 9.68419e-05 Co2+ + 0.129292 CTP + 0.000686609 Cu2+ + 0.0886878 L-Cysteine + 0.0253397 DATP + 0.0261638 DCTP + 0.0261638 DGTP + 0.0253397 DTTP + 0.000215957 Flavin adenine dinucleotide oxidized + 0.00650293 Fe2+ + 0.00756142 Fe3+ + 0.254849 L-Glutamine + 0.254849 L-Glutamate + 0.59329 Glycine + 0.208303 GTP + 47.0666 H2O + 0.0917461 L-Histidine + 0.281354 L-Isoleucine + 0.189029 Potassium + 0.436303 L-Leucine + 0.332324 L-Lysine + 0.148832 L-Methionine + 0.00840103 Magnesium + 0.000215957 5,10-Methylenetetrahydrofolate + 0.000669178 Mn2+ + 9.68419e-05 Menaquinol 8 + 0.00177318 Nicotinamide adenine dinucleotide + 0.000432883 Nicotinamide adenine dinucleotide phosphate + 0.179414 L-Phenylalanine + 0.214074 L-Proline + 0.000215957 Pyridoxal 5'-phosphate + 0.000215957 Riboflavin + 0.208977 L-Serine + 0.004201 Sulfate + 0.000215957 5,6,7,8-Tetrahydrofolate + 0.000215957 Thiamine diphosphate + 0.245675 L-Threonine + 0.0550478 L-Tryptophan + 0.133541 L-Tyrosine + 0.0968419 Undecaprenyl-diphospho-N-acetylmuramoyl-(N-acetylglucosamine)-L-ala-D-glu-meso-2,6-diaminopimeloyl-D-ala-D-ala + 0.139553 UTP + 0.409798 L-Valine + 0.000330231 Zinc => 52.2462 ADP + 52.2462 H+ + 52.242 Phosphate + 0.749462 Diphosphate